AGORA2 Colibacter massiliensis DSM 103304: Tryptophan metabolism
Organism: Colibacter massiliensis DSM 103304
5 reactions and 4 genes.

reaction | equation | compartment | EC | gene rule | PMID
ACACT1r: Acetyl Coenzyme A C-Acetyltransferase | 2 Acetyl-CoA <=> Acetoacetyl-CoA + Coenzyme A | cytosol | 2.3.1.9 | BQ2674_RS01530 | -
IOR: indolepyruvate ferredoxin oxidoreductase | Coenzyme A + Oxidized ferredoxin + proton + Indolepyruvate <=> Carbon dioxide + Reduced ferredoxin + S-2-(indol-3-yl)acetyl-CoA | cytosol | - | BQ2674_RS07715 or BQ2674_RS07720 | -
TRPS1: tryptophan synthase (indoleglycerol phosphate) | C-(3-Indolyl)-glycerol 3-phosphate + L-serine => Glyceraldehyde 3-phosphate + Water + L-tryptophan | cytosol | 4.2.1.20 | BQ2674_RS00245 | -
TRPS3r: (1S,2R)-1-C-(indol-3-yl)glycerol 3-phosphate | C-(3-Indolyl)-glycerol 3-phosphate <=> Glyceraldehyde 3-phosphate + Indole | cytosol | 4.2.1.20 | BQ2674_RS00245 | -
TRPS2: tryptophan synthase (indole) | Indole + L-serine => Water + L-tryptophan | cytosol | 4.2.1.122, 4.2.1.20 | BQ2674_RS00245 | -

Genes: BQ2674_RS01530, BQ2674_RS07715, BQ2674_RS07720, BQ2674_RS00245